Carnitine metabolism in Streptomyces himastatinicus ATCC 53653

Class: Amine and polyamine metabolism. Proteins placed by automatic annotation (unreviewed entries).

Member: carnitine 3-dehydrogenase (EC 1.1.1.108). Genes: SSOG_03573 (D9WNG2)
  carnitine + NAD(+) = 3-dehydrocarnitine + NADH + H(+) [RHEA:19265]
